One subsystem of AGORA2 Clostridium methylpentosum R2 DSM 5476, a genome-scale metabolic model of Clostridium methylpentosum R2 DSM 5476, version 2.01: 4 reactions and 4 genes.

1. 5aizc decarboxylase, EC 4.1.1.21
   5-amino-1-(5-phospho-D-ribosyl)imidazole-4-carboxylate + H+ → 5-amino-1-(5-phospho-D-ribosyl)imidazole + CO2  (cytosol)
   Genes: 537013.3.peg.34

2. adenosine hydrolase, EC 3.2.2.8
   Adenosine + H2O → Adenine + D-ribose  (cytosol)
   Genes: 537013.3.peg.1691

3. 5-Nucleotidase (IMP), EC 3.1.3.5, 3.1.3.99
   H2O + IMP → Inosine + phosphate  (cytosol)
   Genes: 537013.3.peg.882

4. Xanthine phosphoribosyltransferase, reversible, EC 2.4.2.22, 2.4.2.8
   Diphosphate + Xanthosine 5-phosphate ⇌ 5-Phospho-alpha-D-ribose 1-diphosphate + Xanthine  (cytosol)
   Genes: 537013.3.peg.138

Subsystem: Purine catabolism